Organism: Paraconexibacter algicola. Proteins placed by automatic annotation (unreviewed entries).

Sub-pathway: FAD from FMN
Step 1 of 1: FAD synthase (EC 2.7.7.2); riboflavin kinase (EC 2.7.1.26). Genes: C7Y72_20265 (A0A2T4UCI5)
  FMN + ATP + H(+) = FAD + diphosphate [RHEA:17237]
  riboflavin + ATP = FMN + ADP + H(+) [RHEA:14357]

Pathway: FAD biosynthesis (cofactor biosynthesis) in Paraconexibacter algicola.
